A KEGG organism pathway
Organism: Paenarthrobacter sp. GOM3 (Prokaryotes > Bacteria > Actinomycetota > Paenarthrobacter)
Projected from a reference pathway through KEGG orthologs, so not all of it need apply to this organism.

Reaction sequence 1:
1. L-Glutamate => L-Glutamyl 5-phosphate. ATP + L-Glutamate <=> ADP + L-Glutamyl 5-phosphate (R00239, EC 2.7.2.11). Catalysed by glutamate 5-kinase: proB (IRJ34_11875).
2. L-Glutamyl 5-phosphate => L-Glutamate 5-semialdehyde. L-Glutamate 5-semialdehyde + Orthophosphate + NADP+ <=> L-Glutamyl 5-phosphate + NADPH + H+ (R03313, EC 1.2.1.41). Catalysed by glutamate-5-semialdehyde dehydrogenase: IRJ34_11870.
3. L-Glutamate 5-semialdehyde <=> (S)-1-Pyrroline-5-carboxylate. L-Glutamate 5-semialdehyde <=> (S)-1-Pyrroline-5-carboxylate + H2O (R03314). Non-enzymatic.
4. (S)-1-Pyrroline-5-carboxylate <=> L-Proline. L-Proline + NADP+ <=> (S)-1-Pyrroline-5-carboxylate + NADPH + H+ (R01251, EC 1.5.1.2). Catalysed by pyrroline-5-carboxylate reductase: proC (IRJ34_16360).

Reaction sequence 2:
1. L-Proline => (S)-1-Pyrroline-5-carboxylate. L-Proline + Quinone <=> (S)-1-Pyrroline-5-carboxylate + Hydroquinone (R01253, EC 1.5.5.2). Catalysed by RHH-type transcriptional regulator, proline utilization regulon repressor / proline dehydrogenase / delta 1-pyrroline-5-carboxylate dehydrogenase: IRJ34_02870.
2. (S)-1-Pyrroline-5-carboxylate <=> L-Glutamate 5-semialdehyde. L-Glutamate 5-semialdehyde <=> (S)-1-Pyrroline-5-carboxylate + H2O (R03314). Non-enzymatic.
3. L-Glutamate 5-semialdehyde => L-Glutamate. L-Glutamate 5-semialdehyde + NADP+ + H2O <=> L-Glutamate + NADPH + H+ (R13148, EC 1.2.1.88). Catalysed by RHH-type transcriptional regulator, proline utilization regulon repressor / proline dehydrogenase / delta 1-pyrroline-5-carboxylate dehydrogenase: IRJ34_02870.

Further reactions:
- N4-Acetylaminobutanal => 4-Acetamidobutanoate. N4-Acetylaminobutanal + NAD+ + H2O <=> 4-Acetamidobutanoate + NADH + H+ (R05050, EC 1.2.1.3). Catalysed by aldehyde dehydrogenase (NAD+): IRJ34_10225.
- (S)-1-Pyrroline-5-carboxylate <=> L-Proline. L-Proline + NAD+ <=> (S)-1-Pyrroline-5-carboxylate + NADH + H+ (R01248, EC 1.5.1.2). Catalysed by pyrroline-5-carboxylate reductase: proC.
- 4-Guanidinobutanamide => 4-Guanidinobutanoate. 4-Guanidinobutanamide + H2O <=> 4-Guanidinobutanoate + Ammonia (R03180, EC 3.5.1.4). Catalysed by amidase: IRJ34_00415, IRJ34_03925.
- Agmatine => N-Carbamoylputrescine. Agmatine + H2O <=> N-Carbamoylputrescine + Ammonia (R01416, EC 3.5.3.12). Catalysed by agmatine deiminase: IRJ34_04450.
- N-Carbamoylputrescine => Putrescine. N-Carbamoylputrescine + H2O <=> Putrescine + CO2 + Ammonia (R01152, EC 3.5.1.53). Catalysed by N-carbamoylputrescine amidase: IRJ34_04455.
- Putrescine => 4-Aminobutyraldehyde. Putrescine + Oxygen + H2O <=> 4-Aminobutyraldehyde + Ammonia + Hydrogen peroxide (R01151, EC 1.4.3.10). Catalysed by putrescine oxidase: IRJ34_00195.
- 4-Aminobutyraldehyde => 4-Aminobutanoate. 4-Aminobutyraldehyde + NADP+ + H2O <=> 4-Aminobutanoate + NADPH + H+ (R01986, EC 1.2.1.3). Catalysed by aldehyde dehydrogenase (NAD+): IRJ34_10225.
- 4-Aminobutyraldehyde => 4-Aminobutanoate. 4-Aminobutyraldehyde + NAD+ + H2O <=> 4-Aminobutanoate + NADH + H+ (R02549, EC 1.2.1.3). Catalysed by aldehyde dehydrogenase (NAD+): IRJ34_10225.
- Creatine => Urea + Sarcosine. Creatine + H2O <=> Sarcosine + Urea (R01566, EC 3.5.3.3). Catalysed by creatinase: IRJ34_18990.
- Creatinine => N-Methylhydantoin. Creatinine + H2O <=> N-Methylhydantoin + Ammonia (R02922, EC 3.5.4.21). Catalysed by cytosine/creatinine deaminase: IRJ34_05340.
- L-Glutamate 5-semialdehyde => L-Glutamate. L-Glutamate 5-semialdehyde + NAD+ + H2O <=> L-Glutamate + NADH + H+ (R00245, EC 1.2.1.88). Catalysed by RHH-type transcriptional regulator, proline utilization regulon repressor / proline dehydrogenase / delta 1-pyrroline-5-carboxylate dehydrogenase: IRJ34_02870.
- (S)-1-Pyrroline-5-carboxylate => L-Glutamate. (S)-1-Pyrroline-5-carboxylate + NAD+ + 2 H2O <=> L-Glutamate + NADH + H+ (R00707, EC 1.2.1.88). Catalysed by RHH-type transcriptional regulator, proline utilization regulon repressor / proline dehydrogenase / delta 1-pyrroline-5-carboxylate dehydrogenase: IRJ34_02870.
- L-1-Pyrroline-3-hydroxy-5-carboxylate => Hydroxyproline. Hydroxyproline + NAD+ <=> L-1-Pyrroline-3-hydroxy-5-carboxylate + NADH + H+ (R03291, EC 1.5.1.2). Catalysed by pyrroline-5-carboxylate reductase: proC.
- L-1-Pyrroline-3-hydroxy-5-carboxylate => Hydroxyproline. Hydroxyproline + NADP+ <=> L-1-Pyrroline-3-hydroxy-5-carboxylate + NADPH + H+ (R03293, EC 1.5.1.2). Catalysed by pyrroline-5-carboxylate reductase: proC.
- L-4-Hydroxyglutamate semialdehyde => L-erythro-4-Hydroxyglutamate. L-erythro-4-Hydroxyglutamate + NADH + H+ <=> L-4-Hydroxyglutamate semialdehyde + NAD+ + H2O (R05051, EC 1.2.1.88). Catalysed by RHH-type transcriptional regulator, proline utilization regulon repressor / proline dehydrogenase / delta 1-pyrroline-5-carboxylate dehydrogenase: IRJ34_02870.
- L-erythro-4-Hydroxyglutamate => (4R)-4-Hydroxy-2-oxoglutarate. L-erythro-4-Hydroxyglutamate + 2-Oxoglutarate <=> (4R)-4-Hydroxy-2-oxoglutarate + L-Glutamate (R05052, EC 2.6.1.1). Catalysed by aspartate aminotransferase: IRJ34_07825, IRJ34_14880.
- L-1-Pyrroline-3-hydroxy-5-carboxylate => L-erythro-4-Hydroxyglutamate. L-1-Pyrroline-3-hydroxy-5-carboxylate + NAD+ + 2 H2O <=> L-erythro-4-Hydroxyglutamate + NADH + H+ (R04444, EC 1.2.1.88). Catalysed by RHH-type transcriptional regulator, proline utilization regulon repressor / proline dehydrogenase / delta 1-pyrroline-5-carboxylate dehydrogenase: IRJ34_02870.
- L-1-Pyrroline-3-hydroxy-5-carboxylate => L-erythro-4-Hydroxyglutamate. L-1-Pyrroline-3-hydroxy-5-carboxylate + NADP+ + 2 H2O <=> L-erythro-4-Hydroxyglutamate + NADPH + H+ (R04445, EC 1.2.1.88). Catalysed by RHH-type transcriptional regulator, proline utilization regulon repressor / proline dehydrogenase / delta 1-pyrroline-5-carboxylate dehydrogenase: IRJ34_02870.

Other genes on the map:
- speB (IRJ34_05160): (GenBank) agmatinase [K25365; EC 3.5.3.7, 3.5.3.10]

Compounds on the reference map, across all species:
Peptide; S-Adenosyl-L-methionine; Pyruvate; L-Glutamate; Glyoxylate; L-Arginine; L-Ornithine; Urea; Putrescine; L-Proline; Agmatine; Sarcosine; p-Coumaroyl-CoA; Creatine; Spermidine; 4-Aminobutanoate; Feruloyl-CoA; 5-Aminopentanoate; N-Carbamoylputrescine; L-Aspartate 4-semialdehyde; Nitric oxide; 4-Aminobutyraldehyde; Guanidinoacetate; Spermine; D-Proline; Creatinine; Homocarnosine; 1,3-Diaminopropane; 4-Guanidinobutanoate; N-Carbamoylsarcosine; 5-Amino-2-oxopentanoic acid; S-Adenosylmethioninamine; Hydroxyproline; L-Glutamate 5-semialdehyde; N-Acetyl-L-glutamate 5-semialdehyde; Nopaline; Phosphocreatine; N-Methylhydantoin; 4-Guanidinobutanal; N-Acetylputrescine; 4-Acetamidobutanoate; 4-Guanidinobutanamide; Phosphoguanidinoacetate; L-Glutamyl 5-phosphate; N2-Succinyl-L-arginine; Norspermidine; N2-Succinyl-L-ornithine; 1-Pyrroline-2-carboxylate; 5-Guanidino-2-oxopentanoate; (S)-1-Pyrroline-5-carboxylate; Octopine; L-1-Pyrroline-3-hydroxy-5-carboxylate; trans-3-Hydroxy-L-proline; N-Succinyl-L-glutamate; N-Succinyl-L-glutamate 5-semialdehyde; N(omega)-Hydroxyarginine; N4-Acetylaminobutanal; L-4-Hydroxyglutamate semialdehyde; L-Arginine phosphate; (4R)-4-Hydroxy-2-oxoglutarate; L-erythro-4-Hydroxyglutamate; Feruloylputrescine; gamma-L-Glutamylputrescine; gamma-Glutamyl-gamma-aminobutyraldehyde; 4-(L-gamma-Glutamylamino)butanoate; Carboxyspermidine; Carboxynorspermidine; p-Coumaroylputrescine; cis-3-Hydroxy-L-proline; N1-(3-Aminopropyl)agmatine; N1-[(S)-3-amino-3-carboxypropyl]agmatine

The pathway described above: Arginine and proline metabolism - Paenarthrobacter sp. GOM3
KEGG pathway pago00330
Class: Metabolism > Amino acid metabolism

Modules complete in this genome:
- Proline biosynthesis, glutamate => proline (M00015)
- Proline degradation, proline => glutamate (M00970)

Related pathways:
- Citrate cycle (TCA cycle); Arginine biosynthesis; Alanine, aspartate and glutamate metabolism; Glycine, serine and threonine metabolism; Cysteine and methionine metabolism; Lysine degradation; beta-Alanine metabolism; D-Amino acid metabolism; Glutathione metabolism; Glyoxylate and dicarboxylate metabolism; Butanoate metabolism; Pantothenate and CoA biosynthesis
